Riboflavin metabolism - Meleagris gallopavo (turkey)
KEGG pathway mgp00740
Organism: Meleagris gallopavo (turkey) (Eukaryotes > Animals > Birds > Galliformes)
The steps and any description are KEGG's general ones. This genome's genes are matched to them by orthology.
Class: Metabolism > Metabolism of cofactors and vitamins

Reactions
- Riboflavin => FMN. ATP + Riboflavin <=> ADP + FMN (R00549, EC 2.7.1.26). Catalysed by riboflavin kinase: RFK (100543901), 104916518.
- FMN => FAD. ATP + FMN <=> Diphosphate + FAD (R00161, EC 2.7.7.2). Catalysed by FAD synthetase: FLAD1 (100545195).
- FMN => Riboflavin. FMN + H2O <=> Riboflavin + Orthophosphate (R00548, EC 3.1.3.2). Catalysed by low molecular weight phosphotyrosine protein phosphatase: ACP1 (100545979); lysosomal acid phosphatase: ACP2 (100538475).
- Riboflavin => Reduced riboflavin. Reduced riboflavin + NADP+ <=> Riboflavin + NADPH + H+ (R05707, EC 1.5.1.30). Catalysed by biliverdin reductase / flavin reductase: BLVRB (100303679).
- FAD => FMN. FAD + H2O <=> AMP + FMN (R00160, EC 3.6.1.9). Catalysed by ectonucleotide pyrophosphatase/phosphodiesterase family member 1/3: ENPP1 (100544125), ENPP3 (100544279).
- FAD => FADH2. FAD + NADPH + H+ <=> FADH2 + NADP+ (R09520, EC 1.5.1.30). Catalysed by biliverdin reductase / flavin reductase: BLVRB.
